Thiamine metabolism - Variovorax paradoxus B4
KEGG pathway vpd00730
Organism: Variovorax paradoxus B4 (Prokaryotes > Bacteria > Betaproteobacteria > Variovorax)
Projected from a reference pathway through KEGG orthologs, so not all of it need apply to this organism.
Class: Metabolism > Metabolism of cofactors and vitamins

[Thiamine biosynthesis, prokaryotes, AIR (+ DXP/glycine) => TMP/TPP (module M00895, partly present)]
1) Sulfur-carrier protein => Adenylyl-[sulfur-carrier protein]. Reaction R07459. No gene is listed for this step.
2) Adenylyl-[sulfur-carrier protein] => Thiocarboxy-[sulfur-carrier protein]. Reaction R07461. No gene is listed for this step.
3) New starting compound: Glycine => Iminoglycine. Glycine + Oxygen <=> Iminoglycine + Hydrogen peroxide (R07463, EC 1.4.3.19). Catalysed by glycine oxidase: thiO (VAPA_1c25370).
4) 1-Deoxy-D-xylulose 5-phosphate + Iminoglycine + Thiocarboxy-[sulfur-carrier protein] => 2-[(2R,5Z)-2-Carboxy-4-methylthiazol-5(2H)-ylidene]ethyl phosphate. 1-Deoxy-D-xylulose 5-phosphate + Iminoglycine + Thiocarboxy-[sulfur-carrier protein] <=> 2-[(2R,5Z)-2-Carboxy-4-methylthiazol-5(2H)-ylidene]ethyl phosphate + Sulfur-carrier protein + 2 H2O (R10247, EC 2.8.1.10). Catalysed by thiazole synthase: thiG (VAPA_1c25350).
5) 2-[(2R,5Z)-2-Carboxy-4-methylthiazol-5(2H)-ylidene]ethyl phosphate => 2-(2-Carboxy-4-methylthiazol-5-yl)ethyl phosphate. Reaction R09977. No gene is listed for this step.
6) New starting compound: Aminoimidazole ribotide => 4-Amino-2-methyl-5-(phosphooxymethyl)pyrimidine. Aminoimidazole ribotide + S-Adenosyl-L-methionine <=> 4-Amino-2-methyl-5-(phosphooxymethyl)pyrimidine + 5'-Deoxyadenosine + L-Methionine + Formate + CO (R03472, EC 4.1.99.17). Catalysed by phosphomethylpyrimidine synthase: thiC (VAPA_1c48930).
7) 4-Amino-2-methyl-5-(phosphooxymethyl)pyrimidine => 4-Amino-5-hydroxymethyl-2-methylpyrimidine diphosphate. ATP + 4-Amino-2-methyl-5-(phosphooxymethyl)pyrimidine <=> ADP + 4-Amino-5-hydroxymethyl-2-methylpyrimidine diphosphate (R04509, EC 2.7.4.7). Catalysed by hydroxymethylpyrimidine/phosphomethylpyrimidine kinase: VAPA_1c25380, VAPA_1c47680.
8) 4-Amino-5-hydroxymethyl-2-methylpyrimidine diphosphate + 2-(2-Carboxy-4-methylthiazol-5-yl)ethyl phosphate => Thiamin monophosphate. 4-Amino-5-hydroxymethyl-2-methylpyrimidine diphosphate + 2-(2-Carboxy-4-methylthiazol-5-yl)ethyl phosphate <=> Thiamin monophosphate + Diphosphate + CO2 (R10712, EC 2.5.1.3). Catalysed by thiamine-phosphate pyrophosphorylase: VAPA_1c25340.
9) Thiamin monophosphate => Thiamin diphosphate. ATP + Thiamin monophosphate <=> ADP + Thiamin diphosphate (R00617, EC 2.7.4.16). Catalysed by thiamine-monophosphate kinase: thiL (VAPA_1c05680).

[Thiamine salvage pathway, HMP/HET => TMP (module M00899, partly present)]
1) 5-(2-Hydroxyethyl)-4-methylthiazole => 4-Methyl-5-(2-phosphooxyethyl)thiazole. Reaction R04448. No gene is listed for this step.
2) New starting compound: 4-Amino-5-hydroxymethyl-2-methylpyrimidine => 4-Amino-2-methyl-5-(phosphooxymethyl)pyrimidine. ATP + 4-Amino-5-hydroxymethyl-2-methylpyrimidine <=> ADP + 4-Amino-2-methyl-5-(phosphooxymethyl)pyrimidine (R03471, EC 2.7.1.49). Catalysed by hydroxymethylpyrimidine/phosphomethylpyrimidine kinase: VAPA_1c25380, VAPA_1c47680.
3) 4-Amino-2-methyl-5-(phosphooxymethyl)pyrimidine => 4-Amino-5-hydroxymethyl-2-methylpyrimidine diphosphate. Reaction R04509 (VAPA_1c25380, VAPA_1c47680), as in step 7 of module M00895.
4) 4-Amino-5-hydroxymethyl-2-methylpyrimidine diphosphate + 4-Methyl-5-(2-phosphooxyethyl)thiazole => Thiamin monophosphate. 4-Amino-5-hydroxymethyl-2-methylpyrimidine diphosphate + 4-Methyl-5-(2-phosphooxyethyl)thiazole <=> Diphosphate + Thiamin monophosphate (R03223, EC 2.5.1.3). Catalysed by thiamine-phosphate pyrophosphorylase: VAPA_1c25340.

[Further reactions]
  Thiamin monophosphate => Thiamine. Thiamin monophosphate + H2O <=> Thiamine + Orthophosphate (R02135, EC 3.1.3.100). Catalysed by ribosome biogenesis GTPase / thiamine phosphate phosphatase: rsgA (VAPA_1c15720).
  Thiamin diphosphate => Thiamin monophosphate. Thiamin diphosphate + H2O <=> Thiamin monophosphate + Orthophosphate (R00615, EC 3.6.1.-). Catalysed by ribosome biogenesis GTPase / thiamine phosphate phosphatase: rsgA.
  Thiamin diphosphate => Thiamin triphosphate. Thiamin diphosphate + ADP <=> Thiamin triphosphate + AMP (R11319, EC 2.7.4.3). Catalysed by adenylate kinase: adk (VAPA_1c29140).
  D-Glyceraldehyde 3-phosphate + Pyruvate => 1-Deoxy-D-xylulose 5-phosphate. Pyruvate + D-Glyceraldehyde 3-phosphate <=> 1-Deoxy-D-xylulose 5-phosphate + CO2 (R05636, EC 2.2.1.7). Catalysed by 1-deoxy-D-xylulose-5-phosphate synthase: dxs (VAPA_1c16660).
  [Enzyme]-cysteine + L-Cysteine => [Enzyme]-S-sulfanylcysteine. [Enzyme]-cysteine + L-Cysteine <=> [Enzyme]-S-sulfanylcysteine + L-Alanine (R07460, EC 2.8.1.7). Catalysed by cysteine desulfurase: iscS (VAPA_1c23120).
